# RNA processing > RNA surveillance > mRNA deadenylation-dependent decay > mRNA helicase (DHH1/DDX6)

Organism: Zea mays
Source: MapMan bin assignment (PLAZA 5.0)

Genes assigned to this bin (4):
LOC100272835, LOC100283799, LOC100282580, LOC100194030

Identifier: 16.4.2.6
Parent bin: RNA processing > RNA surveillance > mRNA deadenylation-dependent decay
